Isoleucine Biosynthesis (SMP0121293, PW122601)

Organism: Pseudomonas aeruginosa
Category: Metabolite Pathway / Metabolic
Propagated by homology from SMP0000838

Summary:
Isoleucine biosynthesis begins with L-threonine from the threonine biosynthesis pathway. L-threonine interacts with threonine dehydratase biosynthetic releasing water, a hydrogen ion and (2Z)-2-aminobut-2-enoate. The latter is isomerized into a 2-iminobutanoate which interacts with water and a hydrogen ion spontaneously, resulting in the release of ammonium and 2-ketobutyric acid. 2-ketobutyric acid reacts with pyruvic acid and hydrogen ions through an acetohydroxybutanoate synthase / acetolactate synthase 2 resulting in carbon dioxide and (S)-2-Aceto-2-hydroxybutanoic acid. (S)-2-Aceto-2-hydroxybutanoic acid is reduced by an NADPH driven acetohydroxy acid isomeroreductase releasing NADP and acetohydroxy acid isomeroreductase. The latter compound is dehydrated by a dihydroxy acid dehydratase resulting in 3-methyl-2-oxovaleric acid. This compound reacts in a reversible reaction with L-glutamic acid through a Branched-chain-amino-acid aminotransferase resulting in oxoglutaric acid and L-isoleucine. L-isoleucine can also be transported into the cytoplasm through two different methods: a branched chain amino acid ABC transporter or a branched chain amino acid transporter BrnQy.

Reactions and transport:
1. L-Threonine => Water + (2Z)-2-aminobut-2-enoate + Hydrogen Ion; catalyst: threonine deaminase; EC 4.3.1.19
2. (2Z)-2-aminobut-2-enoate => 2-iminobutanoate; spontaneous
3. 2-iminobutanoate + Water + Hydrogen Ion => Ammonium + 2-Ketobutyric acid; spontaneous
4. Hydrogen Ion + Pyruvic acid + 2-Ketobutyric acid => (S)-2-Aceto-2-hydroxybutanoic acid + Carbon dioxide; catalyst: acetolactate synthase / acetohydroxybutanoate synthase 3, acetohydroxybutanoate synthase / acetolactate synthase 2, acetohydroxybutanoate synthase / acetolactate synthase; EC 2.2.1.6
5. (S)-2-Aceto-2-hydroxybutanoic acid + Hydrogen Ion + NADPH => (R) 2,3-Dihydroxy-3-methylvalerate + NADP; catalyst: acetohydroxy acid isomeroreductase (ilvC)
6. (R) 2,3-Dihydroxy-3-methylvalerate => Water + 3-Methyl-2-oxovaleric acid; catalyst: dihydroxy acid dehydratase (ilvD)
7. 3-Methyl-2-oxovaleric acid <=> 2-Keto-3-methyl-valerate; spontaneous
8. L-Glutamic acid + 3-Methyl-2-oxovaleric acid => Oxoglutaric acid + L-Isoleucine; catalyst: branched-chain amino-acid aminotransferase
9. L-Isoleucine [Periplasmic Space] + Adenosine triphosphate [Cytosol] + Water [Cytosol] => L-Isoleucine [Cytosol] + Adenosine diphosphate [Cytosol] + Phosphate [Cytosol] + Hydrogen Ion [Cytosol]; catalyst: branched chain amino acid ABC transporter (metN1) in Inner Membrane
10. Transport: Sodium [Periplasmic Space] + L-Isoleucine [Periplasmic Space] => Sodium [Cytosol] + L-Isoleucine [Cytosol]

Linked pathways:
Threonine Biosynthesis (SMP0000837) via L-Threonine

Proteins:
Ketol-acid reductoisomerase (NADP(+)) (ilvC, B7V1A6); Dihydroxy-acid dehydratase (ilvD, A6UYF6); Methionine import ATP-binding protein MetN 1 (metN1, Q02ME3)

Metabolites:
(2Z)-2-aminobut-2-enoate; (R) 2,3-Dihydroxy-3-methylvalerate; (S)-2-Aceto-2-hydroxybutanoic acid; 2-Keto-3-methyl-valerate; 2-Ketobutyric acid; 2-iminobutanoate; 3-Methyl-2-oxovaleric acid; Adenosine diphosphate; Adenosine triphosphate; Ammonium; Carbon dioxide; Hydrogen Ion; L-Glutamic acid; L-Isoleucine; L-Threonine; NADP; NADPH; Oxoglutaric acid; Phosphate; Pyruvic acid; Sodium; Water

References:
PMID 10984043, PMID 17416670, PMID 2120183, PMID 2509433, PMID 1900503